One subsystem of EMBL GEMs Thermotoga caldifontis AZM44c09, a genome-scale metabolic model of Thermotoga caldifontis AZM44c09: 12 reactions and 8 genes.
The model file names no subsystems; reactions are grouped by the subsystem or pathway that their identifiers have in BiGG, VMH, KEGG or MetaCyc, so a group may be only a fragment of its pathway.

reaction | equation | compartment | EC | gene rule | PMID
Alkaline phosphatase  Dihydroneopterin | 2-Amino-4-hydroxy-6-(erythro-1,2,3-trihydroxypropyl)dihydropteridine triphosphate + 3 H2O => Dihydroneopterin + 2 H+ + 3 Phosphate | cytosol | 3.1.3.1 | WP_041077162.1 | -
Formimidoyltransferase cyclodeaminase reversible | 2 H+ + 5forthf c => 5,10-Methenyltetrahydrofolate + Ammonium | cytosol | 4.3.1.4 | WP_041076604.1 | -
Methenyltetrahydrofolate cyclohydrolase | H2O + 5,10-Methenyltetrahydrofolate <=> 10-Formyltetrahydrofolate + H+ | cytosol | 3.5.4.9 | WP_041077346.1 | -
Methylenetetrahydrofolate dehydrogenase (NADP) | 5,10-Methylenetetrahydrofolate + NADP+ <=> 5,10-Methenyltetrahydrofolate + NADPH | cytosol | 1.5.1.5 | WP_041077346.1 | -
Glycolaldehyde dehydrogenase | Glycolaldehyde + H2O + NAD+ => Glycolate + 2 H+ + NADH | cytosol | 1.2.1.21 | - | -
Formimidoyltransferase cyclodeaminase | L-Glutamate + 5forthf c <=> H+ + 5,6,7,8-Tetrahydrofolate + N-Formimidoyl-L-glutamate | cytosol | 4.3.1.4 | WP_041077150.1 | -
Formate-tetrahydrofolate ligase | ATP + Formate + 5,6,7,8-Tetrahydrofolate => 10-Formyltetrahydrofolate + ADP + Phosphate | cytosol | 6.3.4.3 | WP_041077347.1 | -
2-amino-4-hydroxy-6-hydroxymethyldihydropteridine diphosphokinase | ATP + 2 Amino 4 hydroxy 6 hydroxymethyl 7 8 dihydropteridine => AMP + H+ + 2 Amino 4 hydroxy 6 hydroxymethyl 7 8 dihydropteridine diphosphate | cytosol | - | WP_041076272.1 | -
Dihydropteroate synthase | 4-Aminobenzoate + 2 Amino 4 hydroxy 6 hydroxymethyl 7 8 dihydropteridine diphosphate => Dihydropteroate + Diphosphate | cytosol | 2.5.1.15 | WP_082021664.1 | -
5,10-methylenetetrahydrofolate reductase (NADH) | 2 H+ + 5,10-Methylenetetrahydrofolate + NADH => 5-Methyltetrahydrofolate + NAD+ | cytosol | 1.5.1.20 | WP_041077556.1 | -
5,10-methylenetetrahydrofolate reductase (NADH) | H+ + 5,10-Methylenetetrahydrofolate + NADH => 5-Methyltetrahydrofolate + NAD+ | cytosol | 1.5.1.20 | WP_041077556.1 | -
5 10 methylenetetrahydrofolatereductase  NADPH | 2 H+ + 5,10-Methylenetetrahydrofolate + NADPH => 5-Methyltetrahydrofolate + NADP+ | cytosol | 1.5.1.20 | WP_041077556.1 | -

Subsystem: Folate Metabolism